Photosynthesis > photophosphorylation > chlororespiration > NADH dehydrogenase-like (NDH) complex > lumen subcomplex L
Quercus lobata, MapMan bin assignment (PLAZA 5.0)

Identifier: 1.1.8.1.4
Parent bin: Photosynthesis > photophosphorylation > chlororespiration > NADH dehydrogenase-like (NDH) complex
Child terms with annotated genes: Photosynthesis > photophosphorylation > chlororespiration > NADH dehydrogenase-like (NDH) complex > lumen subcomplex L > component PnsL1 (1); Photosynthesis > photophosphorylation > chlororespiration > NADH dehydrogenase-like (NDH) complex > lumen subcomplex L > component PnsL2/PQL1 (1); Photosynthesis > photophosphorylation > chlororespiration > NADH dehydrogenase-like (NDH) complex > lumen subcomplex L > component PnsL3/PQL2 (2); Photosynthesis > photophosphorylation > chlororespiration > NADH dehydrogenase-like (NDH) complex > lumen subcomplex L > component PnsL4 (1)

Photosynthesis > photophosphorylation > chlororespiration > NADH dehydrogenase-like (NDH) complex > lumen subcomplex L > component PnsL1 (1):
- PNSL1 (PsbP-like protein 2)

Photosynthesis > photophosphorylation > chlororespiration > NADH dehydrogenase-like (NDH) complex > lumen subcomplex L > component PnsL2/PQL1 (1):
PNSL2

Photosynthesis > photophosphorylation > chlororespiration > NADH dehydrogenase-like (NDH) complex > lumen subcomplex L > component PnsL3/PQL2 (2):
LOC115955668 LOC115957629

Photosynthesis > photophosphorylation > chlororespiration > NADH dehydrogenase-like (NDH) complex > lumen subcomplex L > component PnsL4 (1):
- PNSL4 (FK506-binding protein 16-2)
